One subsystem of EMBL GEMs Kordiimonas lipolytica M41, a genome-scale metabolic model of Kordiimonas lipolytica M41: 11 reactions and 9 genes.
The model file names no subsystems; reactions are grouped by the subsystem or pathway that their identifiers have in BiGG, VMH, KEGG or MetaCyc, so a group may be only a fragment of its pathway.

1. Sedoheptulose 1,7-bisphosphate D-glyceraldehyde-3-phosphate-lyase, EC 4.1.2.13
   Sedoheptulose 1,7-bisphosphate ⇌ Dihydroxyacetone phosphate + D-Erythrose 4-phosphate  (cytosol)
   Genes: WP_068146809.1

2. Transaldolase, EC 2.2.1.2
   Glyceraldehyde 3-phosphate + Sedoheptulose 7-phosphate ⇌ D-Erythrose 4-phosphate + D-Fructose 6-phosphate  (cytosol)
   Genes: WP_068146888.1

3. Transketolase, EC 2.2.1.1
   D-Erythrose 4-phosphate + D-Xylulose 5-phosphate ⇌ D-Fructose 6-phosphate + Glyceraldehyde 3-phosphate  (cytosol)
   Genes: WP_082719833.1

4. Transketolase, EC 2.2.1.1
   Alpha-D-Ribose 5-phosphate + D-Xylulose 5-phosphate ⇌ Glyceraldehyde 3-phosphate + Sedoheptulose 7-phosphate  (cytosol)
   Genes: WP_082719833.1

5. Beta-D-Glucose-6-phosphate NADP+ 1-oxoreductase, EC 1.1.1.49
   Nicotinamide adenine dinucleotide phosphate + Beta D glucose 6 phosphate → 6-phospho-D-glucono-1,5-lactone + H+ + Nicotinamide adenine dinucleotide phosphate - reduced  (cytosol)
   Genes: WP_068146490.1

6. Glucose 6-phosphate dehydrogenase, EC 1.1.1.49
   D-Glucose 6-phosphate + Nicotinamide adenine dinucleotide phosphate ⇌ 6-phospho-D-glucono-1,5-lactone + H+ + Nicotinamide adenine dinucleotide phosphate - reduced  (cytosol)
   Genes: WP_068146490.1

7. 6-phosphogluconolactonase, EC 3.1.1.31
   6-phospho-D-glucono-1,5-lactone + H2O → 6-Phospho-D-gluconate + H+  (cytosol)
   Genes: WP_068146487.1

8. 6-phosphogluconate dehydratase, EC 4.2.1.12
   6-Phospho-D-gluconate → 2-Dehydro-3-deoxy-D-gluconate 6-phosphate + H2O  (cytosol)
   Genes: WP_068146484.1

9. 2-dehydro-3-deoxy-phosphogluconate aldolase, EC 4.1.2.55
   2-Dehydro-3-deoxy-D-gluconate 6-phosphate → Glyceraldehyde 3-phosphate + Pyruvate  (cytosol)
   Genes: WP_068146481.1

10. Ribose-5-phosphate isomerase, EC 5.3.1.6
   Alpha-D-Ribose 5-phosphate ⇌ D-Ribulose 5-phosphate  (cytosol)
   Genes: WP_068145132.1

11. Ribulose 5-phosphate 3-epimerase, EC 5.1.3.1
   D-Ribulose 5-phosphate ⇌ D-Xylulose 5-phosphate  (cytosol)
   Genes: WP_068148495.1

Genes: WP_068146481.1, WP_068146484.1, WP_068146809.1, WP_068146490.1, WP_068146487.1, WP_068148495.1, WP_068145132.1, WP_068146888.1, WP_082719833.1

Subsystem: Pentose phosphate pathway